EMBL GEMs Cupriavidus basilensis 4G11: Vitamins and Cofactor Biosynthesis
Organism: Cupriavidus basilensis 4G11
6 reactions and 4 genes.
The model file names no subsystems; reactions are grouped by the subsystem or pathway that their identifiers have in BiGG, VMH, KEGG or MetaCyc, so a group may be only a fragment of its pathway.

1. Acyl Carrier Protein Synthase (ACPS), EC 3.6.1.-
   Coenzyme A + H2O -> 2 H+ + Pantetheine 4'-phosphate + Adenosine 3',5'-bisphosphate  (cytosol)
   Genes: WP_043344530.1

2. Hydroxymethylpyrimidine kinase (CTP) (HMPK2)
   4-Amino-5-hydroxymethyl-2-methylpyrimidine + CTP -> 4-Amino-2-methyl-5-phosphomethylpyrimidine + CDP + H+  (cytosol)
   Genes: WP_043343151.1

3. Hydroxymethylpyrimidine kinase (UTP) (HMPK3)
   4-Amino-5-hydroxymethyl-2-methylpyrimidine + UTP -> 4-Amino-2-methyl-5-phosphomethylpyrimidine + H+ + UDP  (cytosol)
   Genes: WP_043343151.1

4. Hydroxymethylpyrimidine kinase (GTP) (HMPK4)
   4-Amino-5-hydroxymethyl-2-methylpyrimidine + GTP -> 4-Amino-2-methyl-5-phosphomethylpyrimidine + GDP + H+  (cytosol)
   Genes: WP_043343151.1

5. 2C-methyl-D-erythritol 2,4 cyclodiphosphate dehydratase (MECDPDH4)
   2-C-methyl-D-erythritol 2,4-cyclodiphosphate + H+ + Ferredoxin (reduced form 4:2) -> 1-hydroxy-2-methyl-2-(E)-butenyl 4-diphosphate + H2O + Ferredoxin (oxidized form 4:2)  (cytosol)
   Genes: WP_043347462.1

6. Phosphopantothenate-cysteine ligase (PPNCL), EC 6.3.2.5
   D-4'-Phosphopantothenate + CTP + L-Cysteine -> N-((R)-4-Phosphopantothenoyl)-L-cysteine + CDP + H+ + Phosphate  (cytosol)
   Genes: WP_043349313.1